Pathway: Pentose and glucuronate interconversions - Campylobacter concisus 13826
KEGG pathway cco00040
Organism: Campylobacter concisus 13826 (Prokaryotes > Bacteria > Campylobacterota > Campylobacter)
Genes are placed on KEGG's reference pathway by orthology. The organism may not use every step.
Class: Metabolism > Carbohydrate metabolism

Reactions
* UDP-glucose <=> UDP-glucuronate. UDP-glucose + H2O + 2 NAD+ <=> UDP-glucuronate + 2 NADH + 2 H+ (R00286, EC 1.1.1.22). Catalysed by UDPglucose 6-dehydrogenase: ugd (CCC13826_0463).
* D-Glucose 1-phosphate => UDP-glucose. UTP + D-Glucose 1-phosphate <=> Diphosphate + UDP-glucose (R00289, EC 2.7.7.9). Catalysed by UTP--glucose-1-phosphate uridylyltransferase: galU (CCC13826_0429).
* D-Ribulose 5-phosphate <=> D-Xylulose 5-phosphate (R01529, EC 5.1.3.1). Catalysed by ribulose-phosphate 3-epimerase: rpe (CCC13826_1342).
* D-Ribulose 1-phosphate <=> Glycerone phosphate + Glycolaldehyde (R12696, EC 4.1.2.17). Catalysed by L-fuculose-phosphate aldolase: CCC13826_1084.
